Peptidoglycan biosynthesis in Candidatus Blochmanniella vafra str. BVAF
Subsystem of KBase model GCF_000185985.2, a genome-scale metabolic model of Candidatus Blochmanniella vafra str. BVAF. It holds 5 reactions and 2 genes.
The model file names no subsystems; reactions are grouped by the subsystem or pathway that their identifiers have in BiGG, VMH, KEGG or MetaCyc, so a group may be only a fragment of its pathway.

- H2O + Bactoprenyl diphosphate => Phosphate + 2 H+ + Undecaprenylphosphate in the cytosol. Undecaprenyl-diphosphate phosphohydrolase (EC 3.6.1.27), no gene assigned.
- Undecaprenylphosphate + UDPMurAc(oyl-L-Ala-D-gamma-Glu-L-Lys-D-Ala-D-Ala) <=> UMP + MurAc(oyl-L-Ala-D-gamma-Glu-L-Lys-D-Ala-D-Ala)-diphospho- undecaprenol in the cytosol. UDPMurAc(oyl-L-Ala-D-gamma-Glu-L-Lys-D-Ala-D-Ala):undecaprenyl-phosphate phospho-N-acetylmuramoyl-pentapeptide-transferase (EC 2.7.8.13), encoded by BVAF_RS00685.
- Undecaprenylphosphate + UDP-N-acetylmuramoyl-L-alanyl-D-glutamyl-6-carboxy-L-lysyl-D-alanyl- D-alanine <=> UMP + Undecaprenyl-diphospho-N-acetylmuramoyl-L-alanyl-D-glutamyl-meso-2-6-diaminopimeloyl-D-alanyl-D-alanine in the cytosol. UDP-N-acetylmuramoyl-L-alanyl-gamma-D-glutamyl-meso-2,6-diaminopimeloyl-D-alanyl-D-alanine:undecaprenyl-phosphate phospho-N-acetylmuramoyl-pentapeptide-transferase (EC 2.7.8.13), encoded by BVAF_RS00685.
- UDP-N-acetylglucosamine + Undecaprenyl-diphospho-N-acetylmuramoyl-L-alanyl-D-glutamyl-meso-2-6-diaminopimeloyl-D-alanyl-D-alanine <=> UDP + Undecaprenyl-diphospho-N-acetylmuramoyl--N-acetylglucosamine-L-ala-D-glu-meso-2-6-diaminopimeloyl-D-ala-D-ala in the cytosol. UDP-N-acetyl-D-glucosamine:undecaprenyl-diphospho-N-acetylmuramoyl-L-alanyl-gamma-D-glutamyl-meso-2,6-diaminopimeloyl-D-alanyl-D-alanine 4-beta-N-acetylglucosaminlytransferase (EC 2.4.1.227), encoded by BVAF_RS00700.
- UDP-N-acetylglucosamine + MurAc(oyl-L-Ala-D-gamma-Glu-L-Lys-D-Ala-D-Ala)-diphospho- undecaprenol <=> UDP + Undecaprenyl-diphospho-N-acetylmuramoyl-(N-acetylglucosamine)-L-alanyl-gamma-D-glutamyl-L-lysyl-D-alanyl-D-alanine in the cytosol. UDP-N-acetyl-D-glucosamine:N-acetyl-alpha-D-muramyl(oyl-L-Ala-gamma-D-Glu-L-Lys-D-Ala-D-Ala)-diphosphoundecaprenol 4-beta-N-acetylglucosaminlytransferase (EC 2.4.1.227), encoded by BVAF_RS00700.